MapMan bin: Coenzyme metabolism > iron-sulfur cluster assembly machinery > plastidial SUF system > transfer phase
Species: Anthoceros agrestis
Database: MapMan bin assignment (PLAZA 5.0)
Identifier: 7.11.1.2
Parent bin: Coenzyme metabolism > iron-sulfur cluster assembly machinery > plastidial SUF system
Child terms with annotated genes: Coenzyme metabolism > iron-sulfur cluster assembly machinery > plastidial SUF system > transfer phase > scaffold protein (SUF-A) (1); Coenzyme metabolism > iron-sulfur cluster assembly machinery > plastidial SUF system > transfer phase > scaffold protein (NFU1/2/3) (2); Coenzyme metabolism > iron-sulfur cluster assembly machinery > plastidial SUF system > transfer phase > scaffold protein (HCF101) (1); Coenzyme metabolism > iron-sulfur cluster assembly machinery > plastidial SUF system > transfer phase > assembly factor (IBA57) (1); Coenzyme metabolism > iron-sulfur cluster assembly machinery > plastidial SUF system > transfer phase > redox-dependent regulator (BolA4) (1); Coenzyme metabolism > iron-sulfur cluster assembly machinery > plastidial SUF system > transfer phase > redox-dependent regulator (BolA2) (1)

Coenzyme metabolism > iron-sulfur cluster assembly machinery > plastidial SUF system > transfer phase > scaffold protein (SUF-A) (1):
- AagrBONN_evm.TU.Sc2ySwM_362.938

Coenzyme metabolism > iron-sulfur cluster assembly machinery > plastidial SUF system > transfer phase > scaffold protein (NFU1/2/3) (2):
- AagrBONN_evm.TU.Sc2ySwM_368.1124
- AagrBONN_evm.TU.Sc2ySwM_368.1480

Coenzyme metabolism > iron-sulfur cluster assembly machinery > plastidial SUF system > transfer phase > scaffold protein (HCF101) (1):
- AagrBONN_evm.TU.Sc2ySwM_228.454

Coenzyme metabolism > iron-sulfur cluster assembly machinery > plastidial SUF system > transfer phase > assembly factor (IBA57) (1):
- AagrBONN_evm.TU.Sc2ySwM_344.1590

Coenzyme metabolism > iron-sulfur cluster assembly machinery > plastidial SUF system > transfer phase > redox-dependent regulator (BolA4) (1):
AagrBONN_evm.TU.Sc2ySwM_117.1385

Coenzyme metabolism > iron-sulfur cluster assembly machinery > plastidial SUF system > transfer phase > redox-dependent regulator (BolA2) (1):
- AagrBONN_evm.TU.Sc2ySwM_344.3776
